3-deoxy-D-manno-octulosonate biosynthesis in Sphingomonas oleivorans

Class: Carbohydrate biosynthesis. Proteins placed by automatic annotation (unreviewed entries).

Sub-pathway: 3-deoxy-D-manno-octulosonate from D-ribulose 5-phosphate
Step 2 of 3: 3-deoxy-8-phosphooctulonate synthase (EC 2.5.1.55). Genes: kdsA (CLG96_14520, A0A2T5FVG6)
  D-arabinose 5-phosphate + phosphoenolpyruvate + H2O = 3-deoxy-alpha-D-manno-2-octulosonate-8-phosphate + phosphate [RHEA:14053]
